AMP biosynthesis via de novo pathway in Tenacibaculum adriaticum

Class: Purine metabolism. Proteins placed by automatic annotation (unreviewed entries).

Sub-pathway: AMP from IMP
Step 1 of 2: adenylosuccinate synthase (EC 6.3.4.4). Genes: purA (C7447_102534, A0A5S5DWQ7)
  IMP + L-aspartate + GTP = N(6)-(1,2-dicarboxyethyl)-AMP + GDP + phosphate + 2 H(+) [RHEA:15753]
Step 2 of 2: adenylosuccinate lyase (EC 4.3.2.2). Genes: C7447_102462 (A0A5S5DT78)
  N(6)-(1,2-dicarboxyethyl)-AMP = fumarate + AMP [RHEA:16853]
  (2S)-2-[5-amino-1-(5-phospho-beta-D-ribosyl)imidazole-4-carboxamido]succinate = 5-amino-1-(5-phospho-beta-D-ribosyl)imidazole-4-carboxamide + fumarate [RHEA:23920]
